AGORA2 Parabacteroides chinchillae DSM 29073: Thiamine metabolism
Organism: Parabacteroides chinchillae DSM 29073
7 reactions and 6 genes.
Reactions are grouped by the subsystem they have in other AGORA2 strains.

- 5-amino-1-(5-phospho-D-ribosyl)imidazole + H2O => 4-Amino-5-hydroxymethyl-2-methylpyrimidine + glycolaldehyde + 0.5 O2 + phosphate in the cytoplasm. 4-amino-5-hydroxymethyl-2-methylpyrimidine synthetase, encoded by C4S38_RS02765.
- 4-Amino-5-hydroxymethyl-2-methylpyrimidine + ATP => 4-Amino-2-methyl-5-phosphomethylpyrimidine + ADP + H+ in the cytoplasm. hydroxymethylpyrimidine kinase (ATP) (EC 2.7.1.49), encoded by C4S38_RS02750.
- 4-Amino-2-methyl-5-phosphomethylpyrimidine + ATP => 2-Methyl-4-amino-5-hydroxymethylpyrimidine diphosphate + ADP in the cytoplasm. phosphomethylpyrimidine kinase (EC 2.7.4.7), encoded by C4S38_RS02750.
- 2-Methyl-4-amino-5-hydroxymethylpyrimidine diphosphate + 4-Methyl-5-(2-phosphoethyl)-thiazole + H+ => Diphosphate + Thiamin monophosphate in the cytoplasm. thiamine-phosphate diphosphorylase (EC 2.5.1.3), encoded by C4S38_RS02760 or C4S38_RS02755.
- ATP + Thiamin monophosphate => ADP + Thiamine diphosphate in the cytoplasm. thiamine-phosphate kinase (EC 2.7.4.16), encoded by C4S38_RS04235.
- 5-amino-1-(5-phospho-D-ribosyl)imidazole + H2O + NAD+ => 4-Amino-2-methyl-5-phosphomethylpyrimidine + 2 Formate + 3 H+ + NADH in the cytoplasm. 4-amino-2-methyl-5-phosphomethylpyrimidine synthetase, no gene assigned.
- ATP + Thiamin => AMP + H+ + Thiamine diphosphate in the cytoplasm. Thiamin Pyrophosphokinase (Ec 2.7.6.2), encoded by C4S38_RS04745.

Genes: C4S38_RS02765, C4S38_RS02750, C4S38_RS04745, C4S38_RS04235, C4S38_RS02760, C4S38_RS02755